Organism: Piliocolobus tephrosceles. Proteins placed by automatic annotation (unreviewed entries).

Member: phosphoenolpyruvate carboxykinase (GTP) (EC 4.1.1.32). Genes: PCK2 (A0A8C9H8V0)
  oxaloacetate + GTP = phosphoenolpyruvate + GDP + CO2 [RHEA:10388]
Member: phosphoenolpyruvate carboxykinase (GTP) (EC 4.1.1.32). Genes: PCK1 (A0A8C9GX42)
  oxaloacetate + GTP = phosphoenolpyruvate + GDP + CO2 [RHEA:10388]
  L-seryl-[protein] + GTP = O-phospho-L-seryl-[protein] + GDP + H(+) [RHEA:64020]
Member: fructose-bisphosphatase (EC 3.1.3.11). Genes: FBP2 (A0A8C9HLE1), ENSPTEG00000024134.1 (A0A8C9HMA7)
  beta-D-fructose 1,6-bisphosphate + H2O = beta-D-fructose 6-phosphate + phosphate [RHEA:11064]
Member: glucose-6-phosphatase (EC 3.1.3.9). Genes: G6PC1 (A0A8C9H8W4), G6PC2 (A0A8C9IL80)
  D-glucose 6-phosphate + H2O = D-glucose + phosphate [RHEA:16689]
Member: triose-phosphate isomerase (EC 5.3.1.1); methylglyoxal synthase (EC 4.2.3.3). Genes: ENSPTEG00000014677.1 (A0A8C9GZ02), TPI1 (A0A8C9IT89)
  D-glyceraldehyde 3-phosphate = dihydroxyacetone phosphate [RHEA:18585]
  dihydroxyacetone phosphate = methylglyoxal + phosphate [RHEA:17937]
Other members. Genes: PCK2 (A0A8C9H901), G6PC3 (A0A8C9LTK3)

Pathway: gluconeogenesis (carbohydrate biosynthesis) in Piliocolobus tephrosceles.
